Glycolysis / Gluconeogenesis in Methanothrix soehngenii GP6
Subsystem of KBase model GCF_000204415.1, a genome-scale metabolic model of Methanothrix soehngenii GP6. It holds 13 reactions and 11 genes.
The model file names no subsystems; reactions are grouped by the subsystem or pathway that their identifiers have in BiGG, VMH, KEGG or MetaCyc, so a group may be only a fragment of its pathway.

1. Acetaldehyde:NAD+ oxidoreductase (rxn00506_c0), EC 1.2.1.3, 1.2.1.5
   H2O + NAD + Acetaldehyde → NADH + Acetate + 2 H+  (cytosol)
   Genes: MCON_RS11705

2. Acetate:CoA ligase (AMP-forming) (rxn00175_c0), EC 6.2.1.1
   ATP + CoA + Acetate ⇌ PPi + AMP + Acetyl-CoA + H+  (cytosol)
   Genes: acs [MCON_RS02425] and acs [MCON_RS02430] and acs [MCON_RS02415] and acs [MCON_RS12195] and acs [MCON_RS02420]

3. 2-Phospho-D-glycerate 2,3-phosphomutase (rxn01106_c0), EC 5.4.2.1, 5.4.2.11, 5.4.2.12
   2-Phospho-D-glycerate ⇌ 3-Phosphoglycerate  (cytosol)
   Genes: MCON_RS06005 or gpmI [MCON_RS11575]

4. ATP:3-phospho-D-glycerate 1-phosphotransferase (rxn01100_c0), EC 2.7.2.3
   ATP + 3-Phosphoglycerate ⇌ ADP + 1,3-Bisphospho-D-glycerate  (cytosol)
   Genes: MCON_RS10015

5. D-Glyceraldehyde-3-phosphate:NAD+ oxidoreductase(phosphorylating) (rxn00781_c0), EC 1.2.1.12, 1.2.1.59
   NAD + Phosphate + Glyceraldehyde3-phosphate ⇌ NADH + H+ + 1,3-Bisphospho-D-glycerate  (cytosol)
   Genes: MCON_RS12350

6. 3-Phospho-D-glyceroyl phosphate phosphohydrolase (rxn01103_c0), EC 3.6.1.7
   H2O + 1,3-Bisphospho-D-glycerate → Phosphate + H+ + 3-Phosphoglycerate  (cytosol)
   Genes: MCON_RS13900

7. D-Glyceraldehyde-3-phosphate:NADP+ oxidoreductase(phosphorylating) (rxn00782_c0), EC 1.2.1.13, 1.2.1.59
   NADPH + H+ + 1,3-Bisphospho-D-glycerate → NADP + Phosphate + Glyceraldehyde3-phosphate  (cytosol)
   Genes: MCON_RS12350

8. D-glyceraldehyde-3-phosphate aldose-ketose-isomerase (rxn00747_c0), EC 5.3.1.1
   Glyceraldehyde3-phosphate ⇌ Glycerone-phosphate  (cytosol)
   Genes: tpiA [MCON_RS13895]

9. alpha-D-Glucose 6-phosphate ketol-isomerase (rxn01977_c0), EC 5.1.3.15, 5.3.1.9
   D-glucose-6-phosphate ⇌ beta-D-Glucose 6-phosphate  (cytosol)
   Genes: MCON_RS12640

10. beta-D-Glucose 6-phosphate ketol-isomerase (rxn02380_c0), EC 5.3.1.9
   beta-D-Glucose 6-phosphate ⇌ D-fructose-6-phosphate  (cytosol)
   Genes: MCON_RS12640

11. pyruvate:thiamin diphosphate acetaldehydetransferase (decarboxylating) (rxn00011_c0), EC 1.2.4.1, 2.2.1.6, 4.1.1.1
   Pyruvate + TPP + H+ → CO2 + 2-Hydroxyethyl-ThPP  (cytosol)
   Genes: ilvN [MCON_RS01760]

12. 2-phospho-D-glycerate hydro-lyase (phosphoenolpyruvate-forming) (rxn00459_c0), EC 4.2.1.11
   2-Phospho-D-glycerate ⇌ H2O + Phosphoenolpyruvate  (cytosol)
   Genes: eno [MCON_RS00655]

13. alpha-D-Glucose 1-phosphate 1,6-phosphomutase (rxn00704_c0), EC 5.4.2.2, 5.4.2.5
   D-glucose-6-phosphate → Glucose-1-phosphate  (cytosol)

Genes: MCON_RS12350, MCON_RS11705, MCON_RS12640, tpiA, MCON_RS10015, MCON_RS06005, gpmI, MCON_RS13900, ilvN, eno, acs